Organism: Mycolicibacterium confluentis. Proteins placed by automatic annotation (unreviewed entries).

Member: thymidylate synthase (EC 2.1.1.45). Genes: thyA (MCNF_28310, A0A7I7XY31)
  dUMP + (6R)-5,10-methylene-5,6,7,8-tetrahydrofolate = 7,8-dihydrofolate + dTMP [RHEA:12104]
Member: thymidylate synthase (FAD) (EC 2.1.1.148). Genes: thyX (MCNF_28240, A0A7I7XY38)
  dUMP + (6R)-5,10-methylene-5,6,7,8-tetrahydrofolate + NADPH + H(+) = dTMP + (6S)-5,6,7,8-tetrahydrofolate + NADP(+) [RHEA:29043]

Pathway: dTTP biosynthesis (pyrimidine metabolism) in Mycolicibacterium confluentis.
